A KEGG organism pathway
Organism: Iamia sp. SCSIO 61187 (Prokaryotes > Bacteria > Actinomycetota > Iamia)
Derived from the reference map by orthology, which does not show that the pathway is active here.

Reactions
* 1,3,4,6-Tetrachloro-1,4-cyclohexadiene => 2,4,5-Trichloro-2,5-cyclohexadiene-1-ol. 1,3,4,6-Tetrachloro-1,4-cyclohexadiene + H2O <=> 2,4,5-Trichloro-2,5-cyclohexadiene-1-ol + Hydrochloric acid (R05369, EC 3.8.1.5). Catalysed by haloalkane dehalogenase: HC251_18205.
* 2,4,5-Trichloro-2,5-cyclohexadiene-1-ol => 2,5-Dichloro-2,5-cyclohexadiene-1,4-diol. 2,4,5-Trichloro-2,5-cyclohexadiene-1-ol + H2O <=> 2,5-Dichloro-2,5-cyclohexadiene-1,4-diol + Hydrochloric acid (R05370, EC 3.8.1.5). Catalysed by haloalkane dehalogenase: HC251_18205.
* 2,5-Dichloro-carboxymethylenebut-2-en-4-olide => 2,5-Dichloro-4-oxohex-2-enedioate. 2,5-Dichloro-carboxymethylenebut-2-en-4-olide + H2O <=> 2,5-Dichloro-4-oxohex-2-enedioate (R06835, EC 3.1.1.45). Catalysed by carboxymethylenebutenolidase: HC251_03745.
* cis-2-Chloro-4-carboxymethylenebut-2-en-1,4-olide => 2-Chloromaleylacetate. cis-2-Chloro-4-carboxymethylenebut-2-en-1,4-olide + H2O <=> 2-Chloromaleylacetate (R05511, EC 3.1.1.45). Catalysed by carboxymethylenebutenolidase: HC251_03745.
* trans-4-Carboxymethylenebut-2-en-4-olide => 2-Maleylacetate. trans-4-Carboxymethylenebut-2-en-4-olide + H2O <=> 2-Maleylacetate (R06838, EC 3.1.1.45). Catalysed by carboxymethylenebutenolidase: HC251_03745.
* cis-4-Carboxymethylenebut-2-en-4-olide => 2-Maleylacetate. cis-4-Carboxymethylenebut-2-en-4-olide + H2O <=> 2-Maleylacetate (R03893, EC 3.1.1.45). Catalysed by carboxymethylenebutenolidase: HC251_03745.
* Protoanemonin => cis-Acetylacrylate. Protoanemonin + H2O <=> cis-Acetylacrylate (R05510, EC 3.1.1.45). Catalysed by carboxymethylenebutenolidase: HC251_03745.
* beta-1,2,3,4,5,6-Hexachlorocyclohexane => beta-2,3,4,5,6-Pentachlorocyclohexanol. beta-1,2,3,4,5,6-Hexachlorocyclohexane + H2O <=> beta-2,3,4,5,6-Pentachlorocyclohexanol + Hydrochloric acid (R07669, EC 3.8.1.5). Catalysed by haloalkane dehalogenase: HC251_18205.
* beta-2,3,4,5,6-Pentachlorocyclohexanol => beta-2,3,5,6-Tetrachloro-1,4-cyclohexanediol. beta-2,3,4,5,6-Pentachlorocyclohexanol + H2O <=> beta-2,3,5,6-Tetrachloro-1,4-cyclohexanediol + Hydrochloric acid (R07670, EC 3.8.1.5). Catalysed by haloalkane dehalogenase: HC251_18205.
* 2,3,5-Trichlorodienelactone => 2,3,5-Trichloromaleylacetate. 2,3,5-Trichlorodienelactone + H2O <=> 2,3,5-Trichloromaleylacetate (R09136, EC 3.1.1.45). Catalysed by carboxymethylenebutenolidase: HC251_03745.

This pathway is Chlorocyclohexane and chlorobenzene degradation - Iamia sp. SCSIO 61187.
KEGG pathway iam00361
Class: Metabolism > Xenobiotics biodegradation and metabolism
